MapMan bin: Cell cycle > mitosis and meiosis > meiotic recombination
Species: Ostreococcus lucimarinus
Database: MapMan bin assignment (Mercator4 X4, Ensembl Plants 39)
Identifier: 13.3.6
Parent bin: Cell cycle > mitosis and meiosis
Child terms with annotated genes: Cell cycle > mitosis and meiosis > meiotic recombination > meiotic initiation (1); Cell cycle > mitosis and meiosis > meiotic recombination > meiotic double strand break initiation (2); Cell cycle > mitosis and meiosis > meiotic recombination > meiotic double strand break processing (2); Cell cycle > mitosis and meiosis > meiotic recombination > DNA strand exchange (10); Cell cycle > mitosis and meiosis > meiotic recombination > meiotic crossover (10)

Cell cycle > mitosis and meiosis > meiotic recombination > meiotic initiation (1):
OSTLU_31598

Cell cycle > mitosis and meiosis > meiotic recombination > meiotic double strand break initiation (2):
- OSTLU_18982 (hypothetical protein)
- OSTLU_24607 (hypothetical protein)

Cell cycle > mitosis and meiosis > meiotic recombination > meiotic double strand break processing (2):
OSTLU_28736, OSTLU_43144

Cell cycle > mitosis and meiosis > meiotic recombination > DNA strand exchange (10):
OSTLU_17626 OSTLU_17803 OSTLU_26389 OSTLU_32676 OSTLU_33704 OSTLU_37149 OSTLU_43365 OSTLU_47438 OSTLU_51766 OSTLU_86836

Cell cycle > mitosis and meiosis > meiotic recombination > meiotic crossover (10):
- OSTLU_14551 (predicted protein)
- OSTLU_27937 (hypothetical protein)
- OSTLU_31874 (hypothetical protein)
- OSTLU_3211 (hypothetical protein)
- OSTLU_33842 (predicted protein)
- OSTLU_33966 (predicted protein)
- OSTLU_35638 (hypothetical protein)
- OSTLU_38435 (hypothetical protein)
- OSTLU_40984 (hypothetical protein)
- OSTLU_92534 (predicted protein)
